D-Glutamine and D-glutamate metabolism in Nectria haematococca (strain 77-13-4 / ATCC MYA-4622 / FGSC 9596 / MPVI)
Subsystem of Path2Models BMID000000141329, a genome-scale metabolic model of Nectria haematococca (strain 77-13-4 / ATCC MYA-4622 / FGSC 9596 / MPVI). It holds 3 reactions and 6 genes.
The model assigns no subsystems; reactions are grouped by the KEGG pathway of their KEGG reaction, so a group may be only a fragment of its pathway. Arrows are two-way because the pipeline did not curate directions.

1. L-Glutamine amidohydrolase, EC 1.4.1.13, 1.4.7.1, 3.5.1.2, 3.5.1.38, 4.3.3.6, 6.3.5.4, 6.3.5.5
   H2O + L-glutamine zwitterion <=> NH4(+) + L-glutamate  (intracellular)
   Genes: NECHADRAFT_104591 or NECHADRAFT_37029 or NECHADRAFT_61028
   KEGG R00256

2. L-glutamate:NAD+ oxidoreductase (deaminating), EC 1.4.1.2, 1.4.1.3, 1.4.1.4
   H2O + NAD(+) + L-glutamate <=> H(+) + NADH(2-) + NH4(+) + 2-oxoglutarate  (intracellular)
   Genes: NECHADRAFT_62039 or NECHADRAFT_71772 or NECHADRAFT_57063
   KEGG R00243

3. L-Glutamate:NADP+ oxidoreductase (deaminating), EC 1.4.1.13, 1.4.1.2, 1.4.1.3, 1.4.1.4
   H2O + NADP(+) + L-glutamate <=> H(+) + NH4(+) + 2-oxoglutarate + NADPH  (intracellular)
   Genes: NECHADRAFT_71772 or NECHADRAFT_57063 or NECHADRAFT_62039
   KEGG R00248

Genes: NECHADRAFT_62039, NECHADRAFT_71772, NECHADRAFT_57063, NECHADRAFT_104591, NECHADRAFT_37029, NECHADRAFT_61028